Organism: Lotus japonicus
Source: MapMan bin assignment (MapMan store resource 543)

Genes assigned to this bin (5):
lotjagi2g1v0352200_lc, lotjagi1g1v0478400, lotjagi1g1v0570000, lotjagi4g1v0428500, lotjagi3g1v0384700

MapMan bin: RNA biosynthesis > transcriptional regulation > transcription factor (ARID)
Identifier: 15.5.25
Parent bin: RNA biosynthesis > transcriptional regulation
